Complex: Predicted complex TM2D2-UQCC1-UQCC2
Organism: Homo sapiens
Complex Portal accession: CPX-17490

Components:
- UQCC2 (Ubiquinol-cytochrome c reductase complex assembly factor 2, UniProt Q9BRT2)
- TM2D2 (TM2 domain-containing protein 2, UniProt Q9BX73)
- UQCC1 (Ubiquinol-cytochrome c reductase complex assembly factor 1, UniProt Q9NVA1)

hu.MAP: huMAP3_13536.1
Evidence: machine learning method evidence used in automatic assertion (ECO:0008004)